Organism: Nostoc edaphicum CCNP1411. Proteins placed by automatic annotation (unreviewed entries).

Sub-pathway: L-valine from pyruvate
Step 1 of 4: acetolactate synthase (EC 2.2.1.6). Genes: ilvB (HUN01_31975, A0A7D7QBE1), ilvN (HUN01_29005, A0A7D7QFD0)
  2 pyruvate + H(+) = (2S)-2-acetolactate + CO2 [RHEA:25249]
Step 2 of 4: ketol-acid reductoisomerase (NADP(+)) (EC 1.1.1.86); ketol-acid reductoisomerase [NAD(P)(+)] (EC 1.1.1.383). Genes: ilvC (HUN01_13970, A0A7D7LGM1)
  (2R)-2,3-dihydroxy-3-methylbutanoate + NADP(+) = (2S)-2-acetolactate + NADPH + H(+) [RHEA:22068]
  (2R,3R)-2,3-dihydroxy-3-methylpentanoate + NADP(+) = (S)-2-ethyl-2-hydroxy-3-oxobutanoate + NADPH + H(+) [RHEA:13493]
Step 3 of 4: dihydroxy-acid dehydratase (EC 4.2.1.9). Genes: ilvD (HUN01_15365, A0A7D7LF32), ilvD (HUN01_32855, A0A7D7LHH8)
  (2R)-2,3-dihydroxy-3-methylbutanoate = 3-methyl-2-oxobutanoate + H2O [RHEA:24809]
  (2R,3R)-2,3-dihydroxy-3-methylpentanoate = (S)-3-methyl-2-oxopentanoate + H2O [RHEA:27694]

Pathway: L-valine biosynthesis (amino-acid biosynthesis) in Nostoc edaphicum CCNP1411.
